A KEGG organism pathway
Organism: Echinicola soli (Prokaryotes > Bacteria > Bacteroidota > Echinicola)
Genes are placed on KEGG's reference pathway by orthology. The organism may not use every step.
Only part of this genome's gene assignments is listed here.

[Reaction sequence 1]
(1) D-Galacturonate <=> D-Tagaturonate (R01983, EC 5.3.1.12). Catalysed by glucuronate isomerase: uxaC (FKX85_14535), uxaC (FKX85_14680).
(2) D-Tagaturonate => D-Altronate. D-Altronate + NAD+ <=> D-Tagaturonate + NADH + H+ (R02555, EC 1.1.1.58). Catalysed by tagaturonate reductase: FKX85_14530.
(3) D-Altronate => 2-Dehydro-3-deoxy-D-gluconate. D-Altronate <=> 2-Dehydro-3-deoxy-D-gluconate + H2O (R01540, EC 4.2.1.7). Catalysed by altronate hydrolase: FKX85_15215.
(4) 2-Dehydro-3-deoxy-D-gluconate <=> 2-Dehydro-3-deoxy-6-phospho-D-gluconate. ATP + 2-Dehydro-3-deoxy-D-gluconate <=> ADP + 2-Dehydro-3-deoxy-6-phospho-D-gluconate (R01541, EC 2.7.1.45). Catalysed by 2-dehydro-3-deoxygluconokinase: FKX85_15220.
(5) 2-Dehydro-3-deoxy-6-phospho-D-gluconate <=> Pyruvate + D-Glyceraldehyde 3-phosphate. 2-Dehydro-3-deoxy-6-phospho-D-gluconate <=> D-Glyceraldehyde 3-phosphate + Pyruvate (R05605, EC 4.1.2.14). Catalysed by 2-dehydro-3-deoxyphosphogluconate aldolase / (4S)-4-hydroxy-2-oxoglutarate aldolase: FKX85_15225, FKX85_17750.

[Further reactions]
  UDP-glucose <=> UDP-glucuronate. UDP-glucose + H2O + 2 NAD+ <=> UDP-glucuronate + 2 NADH + 2 H+ (R00286, EC 1.1.1.22). Catalysed by UDPglucose 6-dehydrogenase: FKX85_17820, FKX85_20370.
  D-Glucuronate <=> L-Gulonate. L-Gulonate + NADP+ <=> D-Glucuronate + NADPH + H+ (R01481, EC 1.1.1.2). Catalysed by alcohol dehydrogenase (NADP+): FKX85_15610.
  D-Xylulose <=> D-Xylulose 5-phosphate. ATP + D-Xylulose <=> ADP + D-Xylulose 5-phosphate (R01639, EC 2.7.1.17). Catalysed by xylulokinase: FKX85_09120.
  Pectin => Pectate. Pectin + n H2O <=> n Methanol + Pectate (R02362, EC 3.1.1.11). Catalysed by pectinesterase: FKX85_06730, FKX85_14550, FKX85_14575, FKX85_14600.
  D-Glucuronate <=> D-Fructuronate (R01482, EC 5.3.1.12). Catalysed by glucuronate isomerase: uxaC.
  D-Mannonate <=> 2-Dehydro-3-deoxy-D-gluconate. D-Mannonate <=> 2-Dehydro-3-deoxy-D-gluconate + H2O (R05606, EC 4.2.1.8). Catalysed by mannonate dehydratase: uxuA (FKX85_09085), uxuA (FKX85_14670).
  3-Dehydro-L-gulonate <=> (4R,5S)-4,5,6-Trihydroxy-2,3-dioxohexanoate. 3-Dehydro-L-gulonate + NAD+ <=> (4R,5S)-4,5,6-Trihydroxy-2,3-dioxohexanoate + NADH + H+ (R02637, EC 1.1.1.130). Catalysed by 3-dehydro-L-gulonate 2-dehydrogenase: FKX85_14620.
  3-Dehydro-L-gulonate <=> (4R,5S)-4,5,6-Trihydroxy-2,3-dioxohexanoate. 3-Dehydro-L-gulonate + NADP+ <=> (4R,5S)-4,5,6-Trihydroxy-2,3-dioxohexanoate + NADPH + H+ (R02639, EC 1.1.1.130). Catalysed by 3-dehydro-L-gulonate 2-dehydrogenase: FKX85_14620.
  L-Xylulose <=> L-Lyxose (R01906, EC 5.3.1.-). Catalysed by L-rhamnose isomerase / sugar isomerase: FKX85_07510.
  2-Dehydro-3-deoxy-D-xylonate <=> Pyruvate. 2-Dehydro-3-deoxy-D-xylonate <=> Pyruvate + Glycolaldehyde (R01782, EC 4.1.2.28). Catalysed by 2-dehydro-3-deoxy-D-pentonate aldolase: FKX85_03990.
  2,5-Dioxopentanoate => 2-Oxoglutarate. 2,5-Dioxopentanoate + NADP+ + H2O <=> 2-Oxoglutarate + NADPH + H+ (R00264, EC 1.2.1.26). Catalysed by 2,5-dioxopentanoate dehydrogenase: FKX85_18550.
  D-Xylose <=> D-Xylulose (R01432, EC 5.3.1.5). Catalysed by xylose isomerase: xylA (FKX85_09125).
  Pectate => 4-(4-Deoxy-alpha-D-gluc-4-enuronosyl)-D-galacturonate. Pectate <=> 4-(4-Deoxy-alpha-D-gluc-4-enuronosyl)-D-galacturonate + Pectate (R02361, EC 4.2.2.2). Catalysed by pectate lyase: FKX85_12890.
  4-(4-Deoxy-alpha-D-gluc-4-enuronosyl)-D-galacturonate => 5-Dehydro-4-deoxy-D-glucuronate. 4-(4-Deoxy-alpha-D-gluc-4-enuronosyl)-D-galacturonate <=> 2 5-Dehydro-4-deoxy-D-glucuronate (R04382, EC 4.2.2.6). Catalysed by oligogalacturonide lyase: FKX85_12555.
  5-Dehydro-4-deoxy-D-glucuronate <=> (4S)-4,6-Dihydroxy-2,5-dioxohexanoate (R04383, EC 5.3.1.17). Catalysed by 4-deoxy-L-threo-5-hexosulose-uronate ketol-isomerase: kduI (FKX85_18805).
  Digalacturonate => 4-Deoxy-L-threo-hex-4-enopyranuronate. Digalacturonate <=> 4-Deoxy-L-threo-hex-4-enopyranuronate + D-Galacturonate (R13198, EC 4.2.2.6). Catalysed by oligogalacturonide lyase: FKX85_12555.
  D-Ribulose 5-phosphate <=> D-Xylulose 5-phosphate (R01529, EC 5.1.3.1). Catalysed by ribulose-phosphate 3-epimerase: FKX85_15680.
  D-Arabinose <=> D-Ribulose (R01577, EC 5.3.1.3). Catalysed by L-fucose/D-arabinose isomerase: FKX85_04000.
  D-Ribulose <=> D-Ribulose 5-phosphate. ATP + D-Ribulose <=> ADP + D-Ribulose 5-phosphate (R01526, EC 2.7.1.16). Catalysed by L-ribulokinase: FKX85_02210.
  L-Arabinose <=> L-Ribulose (R01761, EC 5.3.1.4). Catalysed by L-arabinose isomerase: araA (FKX85_09140).
  L-Ribulose <=> L-Ribulose 5-phosphate. ATP + L-Ribulose <=> ADP + L-Ribulose 5-phosphate (R02439, EC 2.7.1.16). Catalysed by L-ribulokinase: FKX85_02210.
  L-Ribulose 5-phosphate <=> D-Xylulose 5-phosphate (R05850, EC 5.1.3.4). Catalysed by L-ribulose-5-phosphate 4-epimerase: FKX85_02145.

This pathway is Pentose and glucuronate interconversions - Echinicola soli.
KEGG pathway echi00040
Class: Metabolism > Carbohydrate metabolism

[Modules complete in this genome]
  Galacturonate degradation, bacteria, galacturonate => pyruvate + glyceraldehyde-3P (M00631)
